Pentose phosphate pathway in Chinchilla lanigera

Class: Carbohydrate degradation. Proteins placed by automatic annotation (unreviewed entries).

Sub-pathway: D-glyceraldehyde 3-phosphate and beta-D-fructose 6-phosphate from D-ribose 5-phosphate and D-xylulose 5-phosphate (non-oxidative stage)
Step 2 of 3: transaldolase (EC 2.2.1.2). Genes: TALDO1 (A0A8C2UKM8)
  D-sedoheptulose 7-phosphate + D-glyceraldehyde 3-phosphate = D-erythrose 4-phosphate + beta-D-fructose 6-phosphate [RHEA:17053]

Sub-pathway: D-ribulose 5-phosphate from D-glucose 6-phosphate (oxidative stage)
Step 1 of 3: glucose-6-phosphate dehydrogenase (NADP(+)) (EC 1.1.1.49); glucose-6-phosphate dehydrogenase [NAD(P)(+)] (EC 1.1.1.363). Genes: G6PD (A0A8C2UX81)
  D-glucose 6-phosphate + NADP(+) = 6-phospho-D-glucono-1,5-lactone + NADPH + H(+) [RHEA:15841]
Step 2 of 3: 6-phosphogluconolactonase (EC 3.1.1.31). Genes: PGLS (A0A8C2V4L7)
  6-phospho-D-glucono-1,5-lactone + H2O = 6-phospho-D-gluconate + H(+) [RHEA:12556]
Step 2 of 3: 6-phosphogluconolactonase (EC 3.1.1.31); glucose-6-phosphate dehydrogenase (NADP(+)) (EC 1.1.1.49); glucose-6-phosphate dehydrogenase [NAD(P)(+)] (EC 1.1.1.363); glucose 1-dehydrogenase [NAD(P)(+)] (EC 1.1.1.47). Genes: H6PD (A0A8C2V943)
  6-phospho-D-glucono-1,5-lactone + H2O = 6-phospho-D-gluconate + H(+) [RHEA:12556]
  D-glucose 6-phosphate + NADP(+) = 6-phospho-D-glucono-1,5-lactone + NADPH + H(+) [RHEA:15841]
  D-glucose 6-phosphate + NAD(+) = 6-phospho-D-glucono-1,5-lactone + NADH + H(+) [RHEA:38215]
  D-galactose 6-phosphate + NADP(+) = 6-phospho-D-galactono-1,5-lactone + NADPH + H(+) [RHEA:62072]
  D-glucose + NAD(+) = D-glucono-1,5-lactone + NADH + H(+) [RHEA:14293]
  D-glucosamine 6-phosphate + NADP(+) = 2-amino-2-deoxy-6-phospho-D-glucono-1,5-lactone + NADPH + 2 H(+) [RHEA:62088]
  D-glucose + NADP(+) = D-glucono-1,5-lactone + NADPH + H(+) [RHEA:14405]
  2-deoxy-D-glucose 6-phosphate + NAD(+) = 2-deoxy-6-phospho-D-glucono-1,5-lactone + NADH + H(+) [RHEA:62064]
  2-deoxy-D-glucose 6-phosphate + NADP(+) = 2-deoxy-6-phospho-D-glucono-1,5-lactone + NADPH + H(+) [RHEA:62068]
  D-glucose 6-sulfate + NADP(+) = 6-sulfo-D-glucono-1,5-lactone + NADPH + H(+) [RHEA:62080]
  D-galactose 6-phosphate + NAD(+) = 6-phospho-D-galactono-1,5-lactone + NADH + H(+) [RHEA:62076]
Step 2 of 3: 6-phosphogluconolactonase (EC 3.1.1.31); glucose-6-phosphate dehydrogenase (NADP(+)) (EC 1.1.1.49); glucose-6-phosphate dehydrogenase [NAD(P)(+)] (EC 1.1.1.363); glucose 1-dehydrogenase [NAD(P)(+)] (EC 1.1.1.47). Genes: H6PD (A0A8C2V394)
  6-phospho-D-glucono-1,5-lactone + H2O = 6-phospho-D-gluconate + H(+) [RHEA:12556]
  D-glucose 6-phosphate + NADP(+) = 6-phospho-D-glucono-1,5-lactone + NADPH + H(+) [RHEA:15841]
  D-glucose 6-phosphate + NAD(+) = 6-phospho-D-glucono-1,5-lactone + NADH + H(+) [RHEA:38215]
  D-galactose 6-phosphate + NADP(+) = 6-phospho-D-galactono-1,5-lactone + NADPH + H(+) [RHEA:62072]
  D-glucosamine 6-phosphate + NADP(+) = 2-amino-2-deoxy-6-phospho-D-glucono-1,5-lactone + NADPH + 2 H(+) [RHEA:62088]
  D-glucose + NADP(+) = D-glucono-1,5-lactone + NADPH + H(+) [RHEA:14405]
  D-galactose 6-phosphate + NAD(+) = 6-phospho-D-galactono-1,5-lactone + NADH + H(+) [RHEA:62076]
  2-deoxy-D-glucose 6-phosphate + NADP(+) = 2-deoxy-6-phospho-D-glucono-1,5-lactone + NADPH + H(+) [RHEA:62068]
  D-glucose 6-sulfate + NADP(+) = 6-sulfo-D-glucono-1,5-lactone + NADPH + H(+) [RHEA:62080]
  2-deoxy-D-glucose 6-phosphate + NAD(+) = 2-deoxy-6-phospho-D-glucono-1,5-lactone + NADH + H(+) [RHEA:62064]
  D-glucose + NAD(+) = D-glucono-1,5-lactone + NADH + H(+) [RHEA:14293]
Step 3 of 3: phosphogluconate dehydrogenase (NADP(+)-dependent, decarboxylating) (EC 1.1.1.44). Genes: PGD (A0A8C2UXB1)
  6-phospho-D-gluconate + NADP(+) = D-ribulose 5-phosphate + CO2 + NADPH [RHEA:10116]

Not placed at a step:
Other members. Genes: H6PD (A0A8C2V2Y3), RPIA (A0A8C2V7E9)
